Organism: Penicillium polonicum. Proteins placed by automatic annotation (unreviewed entries).

Member: adenylyl-sulfate kinase (EC 2.7.1.25); sulfate adenylyltransferase (EC 2.7.7.4). Genes: MET3 (PENPOL_c002G05470, A0A1V6NXM9)
  adenosine 5'-phosphosulfate + ATP = 3'-phosphoadenylyl sulfate + ADP + H(+) [RHEA:24152]
  sulfate + ATP + H(+) = adenosine 5'-phosphosulfate + diphosphate [RHEA:18133]

Pathway: sulfate assimilation (sulfur metabolism) in Penicillium polonicum.
